# Protein modification > phosphorylation > TKL protein kinase superfamily > LRR-X protein kinase families > protein kinase (LRR-Xb)

Organism: Brassica rapa
Source: MapMan bin assignment (PLAZA 5.0)

Genes assigned to this bin (16):
- BraA01t00044Z
- BraA02t06137Z
- BraA02t06840Z
- BraA02t06966Z
- BraA02t08286Z
- BraA04t18583Z
- BraA05t22421Z
- BraA06t27251Z
- BraA06t27265Z
- BraA06t27722Z
- BraA07t31407Z
- BraA07t31561Z
- BraA08t32100Z
- BraA08t34315Z
- BraA10t43220Z
- BraA10t44952Z

Identifier: 18.4.1.10.2
Parent bin: Protein modification > phosphorylation > TKL protein kinase superfamily > LRR-X protein kinase families
